D-tagatose 6-phosphate degradation in Cohnella abietis

Class: Carbohydrate metabolism. Proteins placed by automatic annotation (unreviewed entries).

Sub-pathway: D-glyceraldehyde 3-phosphate and glycerone phosphate from D-tagatose 6-phosphate
Step 1 of 2: tagatose-6-phosphate kinase (EC 2.7.1.144). Genes: KCTCHS21_17910 (A0A3T1D2Q6)
  D-tagatofuranose 6-phosphate + ATP = D-tagatofuranose 1,6-bisphosphate + ADP + H(+) [RHEA:12420]
